Purine nucleoside salvage in Cryobacterium glaciale

Class: Purine metabolism. Proteins placed by automatic annotation (unreviewed entries).

Member: purine-nucleoside phosphorylase (EC 2.4.2.1). Genes: E3O06_14405 (A0A4R8UU77)
  a purine 2'-deoxy-D-ribonucleoside + phosphate = a purine nucleobase + 2-deoxy-alpha-D-ribose 1-phosphate [RHEA:36431]
